5-phospho-alpha-D-ribose 1-diphosphate biosynthesis in Leeia aquatica

Class: Metabolic intermediate biosynthesis. Proteins placed by automatic annotation (unreviewed entries).

Sub-pathway: 5-phospho-alpha-D-ribose 1-diphosphate from D-ribose 5-phosphate (route I)
Step 1 of 1: ribose-phosphate diphosphokinase (EC 2.7.6.1). Genes: prs (HF682_08665, A0A847RZZ5)
  D-ribose 5-phosphate + ATP = 5-phospho-alpha-D-ribose 1-diphosphate + AMP + H(+) [RHEA:15609]

Not placed at a step:
Member: phosphopentomutase (EC 5.4.2.7). Genes: deoB (HF682_13955, A0A847SBJ0)
  alpha-D-ribose 1-phosphate = D-ribose 5-phosphate [RHEA:18793]
  2-deoxy-alpha-D-ribose 1-phosphate = 2-deoxy-D-ribose 5-phosphate [RHEA:27658]
